UDP-L-arabinose biosynthesis in Fragaria vesca

Organism: Fragaria vesca. PlantSEED functional roles with their genes and reactions; genes were assigned by protein similarity to curated Arabidopsis enzymes.

UDP-arabinose 4-epimerase (EC 5.1.3.5)
  genes: mrna24325.1-v1.0-hybrid, mrna20126.1-v1.0-hybrid
  UDP-L-arabinose <=> UDP-xylose
UDP-sugar pyrophosphorylase (EC 2.7.7.64)
  genes: mrna10960.1-v1.0-hybrid, mrna19994.1-v1.0-hybrid
  UTP + H+ + beta-L-Arabinose 1-phosphate <=> PPi + UDP-L-ARABINOSE
  PPi + UDPgalacturonate <=> UTP + H+ + D-Galacturonate 1-phosphate
  UTP + H+ + 1-Phospho-alpha-D-glucuronate <=> PPi + UDPglucuronate
L-arabinokinase (EC 2.7.1.46)
  genes: mrna08751.1-v1.0-hybrid
  ATP + alpha-L-Arabinose <=> ADP + H+ + beta-L-Arabinose 1-phosphate

Class: Carbohydrates

MetaCyc pathways covered: UDP-β-L-arabinose biosynthesis I (from UDP-α-D-xylose); UDP-β-L-arabinose biosynthesis II (from β-L-arabinose)